Pyruvate metabolism in Arcobacter marinus SH 4D Col1
Subsystem of EMBL GEMs Arcobacter marinus SH 4D Col1, a genome-scale metabolic model of Arcobacter marinus SH 4D Col1. It holds 6 reactions and 8 genes.
The model file names no subsystems; reactions are grouped by the subsystem or pathway that their identifiers have in BiGG, VMH, KEGG or MetaCyc, so a group may be only a fragment of its pathway.

1. Acetate kinase, EC 2.7.2.15
   Acetate + ATP <=> Acetyl phosphate + ADP  (cytosol)
   Genes: WP_079577322.1 or WP_079577324.1 or WP_079580339.1

2. Phosphotransacetylase, EC 2.3.1.8
   Acetyl-CoA + Phosphate <=> Acetyl phosphate + CoA  (cytosol)
   Genes: WP_079577323.1

3. Aldose reductase (acetol)
   Acetol + H+ + NADPH => (S)-Propane-1,2-diol + NADP+  (cytosol)

4. Oxaloacetate decarboxylase, EC 4.1.1.3
   H+ + Oxaloacetate => CO2 + Pyruvate  (cytosol)
   Genes: WP_079579182.1 or (WP_079579180.1 and WP_079579182.1 and WP_079579184.1)

5. Alcohol dehydrogenase  reverse rxn  acetaldehyde   ethanol, EC 1.1.1.71
   Acetaldehyde + H+ + NADH => Ethanol + NAD+  (cytosol)
   Genes: WP_079578089.1

6. Alcohol dehydrogenase (ethanol), EC 1.1.1.71
   Ethanol + NAD+ <=> Acetaldehyde + H+ + NADH  (cytosol)
   Genes: WP_079578089.1

Genes: WP_079577322.1, WP_079577324.1, WP_079580339.1, WP_079578089.1, WP_079579182.1, WP_079579180.1, WP_079579184.1, WP_079577323.1